AGORA2 Blautia obeum ATCC 29174: Phenylalanine metabolism
Organism: Blautia obeum ATCC 29174
10 reactions and 14 genes.

reaction | equation | compartment | EC | gene rule | PMID
DDPA: 3-deoxy-D-arabino-heptulosonate 7-phosphate synthetase | D-Erythrose 4-phosphate + Water + Phosphoenolpyruvate => 2-Dehydro-3-deoxy-D-arabino-heptonate 7-phosphate + hydrogenphosphate | cytosol | 4.1.2.15 | (g.1354.peg.1781 or g.1354.peg.1518) and unknown genes | -
DHQS: 3-dehydroquinate synthase | 2-Dehydro-3-deoxy-D-arabino-heptonate 7-phosphate => 3-Dehydroquinate + hydrogenphosphate | cytosol | 4.2.3.4 | g.1354.peg.172 | -
DHQTi: 3-dehydroquinate dehydratase, irreversible | 3-Dehydroquinate => 3-Dehydroshikimate + Water | cytosol | 4.2.1.10 | g.1354.peg.2851 | -
SHK3Dr: shikimate dehydrogenase | 3-Dehydroshikimate + proton + Nicotinamide adenine dinucleotide phosphate - reduced <=> Nicotinamide adenine dinucleotide phosphate + Shikimate | cytosol | 1.1.1.25 | g.1354.peg.2152 or g.1354.peg.2470 | -
SHKK: shikimate kinase | ATP + Shikimate => ADP + proton + Shikimate 5-phosphate | cytosol | 2.7.1.71 | g.1354.peg.420 or g.1354.peg.2159 or g.1354.peg.2192 | -
PSCVT: 3-phosphoshikimate 1-carboxyvinyltransferase | Phosphoenolpyruvate + Shikimate 5-phosphate <=> 5-O-(1-Carboxyvinyl)-3-phosphoshikimate + hydrogenphosphate | cytosol | 2.5.1.19 | - | -
CHORS: chorismate synthase | 5-O-(1-Carboxyvinyl)-3-phosphoshikimate => chorismate + hydrogenphosphate | cytosol | 4.2.3.5 | g.1354.peg.1768 | -
LARGNAT: L-arogenate:2-oxoglutarate aminotransferase | L-Arogenate + Oxaloacetate <=> L-aspartate + Prephenate | cytosol | 2.6.1.57 | g.1354.peg.2684 | -
PPNDH: prephenate dehydratase | proton + Prephenate => Carbon dioxide + Water + keto-phenylpyruvate | cytosol | 4.2.1.51 | g.1354.peg.901 or g.1354.peg.815 | -
PHETA1: Phenylalanine Transaminase | 2-Oxoglutarate + L-phenylalanine <=> L-glutamate + keto-phenylpyruvate | cytosol | 2.6.1.1, 2.6.1.42, 2.6.1.5, 2.6.1.57, 2.6.1.58, 2.6.1.9 | g.1354.peg.2684 or (g.1354.peg.2674 and unknown gene) | -